Protein translocation > peroxisome > importomer translocation system > receptor export system
Helianthus annuus, MapMan bin assignment (PLAZA 5.0)

Identifier: 23.4.1.5
Parent bin: Protein translocation > peroxisome > importomer translocation system
Child terms with annotated genes: Protein translocation > peroxisome > importomer translocation system > receptor export system > Pex1-Pex6 subcomplex (2); Protein translocation > peroxisome > importomer translocation system > receptor export system > PEX1-PEX6 membrane anchor component PEX26 (1)

Protein translocation > peroxisome > importomer translocation system > receptor export system > Pex1-Pex6 subcomplex (2):
- HanXRQChr02g0040551
- HanXRQChr11g0350101

Protein translocation > peroxisome > importomer translocation system > receptor export system > PEX1-PEX6 membrane anchor component PEX26 (1):
HanXRQChr03g0067281
